Pathway: Pathways in cancer - Rattus norvegicus (rat) (part 1 of 2)
KEGG pathway rno05200
Organism: Rattus norvegicus (rat) (Eukaryotes > Animals > Mammals > Rodents)
Projected from a reference pathway through KEGG orthologs, so not all of it need apply to this organism.
Class: Human Diseases > Cancer: overview

Interactions and regulation (reference wiring, genes placed by orthology):
- Key: -> activation, -| inhibition, => induced expression, =| repressed expression, --- binding, -+- dissociation, ..> indirect effect, -/- lost interaction, ... state change.
- Testosterone -> Ar
- Dihydrotestosterone -> Ar
- the complex of Ar + Hsp90aa1/Hsp90ab1/Hsp90b1 -> Ar
- Progesterone/Flutamide/Estradiol-17beta -> Ar
- Cholesterol --- Shh
- Shh -| Ptch1
- Ptch1 -| Smo
- Smo -> Sufu
- Sufu -/- Gli1/Gli2/Gli3
- Gli1/Gli2/Gli3 => Bmp2/Bmp4; Gli1; Wnt1 group (Wnt1, Wnt2, Wnt2b, Wnt3, Wnt3a, Wnt4, Wnt5b, Wnt5a, Wnt6, Wnt7a, Wnt7b, Wnt8a, Wnt8b, Wnt9a, Wnt9b, Wnt10b, Wnt10a, Wnt11, Wnt16); Hhip; Ptch1
- Jag1/Jag2 -> Notch1 group (Notch1, Notch2, Notch3, Notch4)
- Notch1 group => Erbb2; Hes1/Hes5; Hey2/Hey1/Heyl; Flt4
- Dll3/Dll4/Dll1 -> Notch1 group
- Fumarate -| Egln2/Egln1/Egln3
- Egln2/Egln1/Egln3 -/- Hif1a/Epas1
- Hif1a/Epas1 => Slc2a1; Vegfa group (Vegfa, Vegfb, Pgf, Vegfc, Vegfd); Pdgfb; Tgfb1/Tgfb2/Tgfb3; Tgfa
- Hif1a/Epas1 --- Arnt/Arnt2; Ep300/Crebbp
- the complex of Elob group (Elob, Elob-ps3, Elob-ps13, Elob-ps5, Elob-ps7, Elob-ps15, 134486081 [ELOB], 134486082 [ELOB], 134486083 [ELOB], 134486084 [ELOB], 134486085 [ELOB], Elob-ps8, Elob-ps14) + Elocl1 group (Elocl1, Eloc, 120097475 [ELOC], 120099279 [ELOC], 134482328 [ELOC], 134482331 [ELOC], 134482335 [ELOC], 134482343 [ELOC], 134482344 [ELOC], 134482347 [ELOC], 134482351 [ELOC], 134482354 [ELOC], 134482356 [ELOC], 134482358 [ELOC], 134482362 [ELOC], 134482363 [ELOC], 134482473 [ELOC], 134482479 [ELOC], 134482480 [ELOC], 134482481 [ELOC], 134482484 [ELOC], 134482485 [ELOC], 134482488 [ELOC], 134482489 [ELOC], 134482563 [ELOC]) + Vhl + Cul2 + Rbx1 -/- Hif1a/Epas1
- Acrolein -| Keap1
- Keap1 -| Nfe2l2
- Nfe2l2 => Hmox1; Nqo1; Gsto1 group (Gsto1, Mgst1, Gsta1, Gsta2, Gstm1, Gstm2, Gstt1, Mgst3, Gstt2, Mgst2, Gstm5l, Gsta4, Gsto2, Gsta3l1, Gsta5, Gsta3, Mgst3l1, Gstt3, Gstm6, Gstm4, Gsta6, Gstm3, Gstm5, Gstt4, Gstm7, Gstp1, Gstp3, 100911464 [GSTP]); Txnrd3/Txnrd2/Txnrd1
- 4-Hydroxynonenal -| Keap1
- Superoxide -| Keap1
- Hydrogen peroxide -| Keap1
- Hydroperoxyl radical -| Keap1
- Hydroxyl radical -| Keap1
- Faslg -> Fas
- Fas -> Fadd
- Fadd -> Casp8
- Casp8 -> Bid
- Bid ..> Cycs group (Cycs, Cyct, Cycsl3, Cycsl1, Cycsl2, 120099910 [CYC])
- Cycs group -> Casp9
- Cycs group --- Apaf1
- Casp9 -> Casp3/Casp7
- Tgfb1/Tgfb2/Tgfb3 -> the complex of Tgfbr1 + Tgfbr2
- the complex of Tgfbr1 + Tgfbr2 -/- Smad2/Smad3
- Smad2/Smad3 --- Smad4
- Casp3 -> Dcc
- Dcc -/- the complex of Casp9 + Appl1
- the complex of Casp9 + Appl1 -/- Casp3
- Kif7 --- Sufu
- Nitric oxide -| Keap1
- Bcl2l1 -| Bax/Bax-ps1/Bax-ps2; Bak1
- Bak1 -> Cycs group
- Bax/Bax-ps1/Bax-ps2 -> Cycs group
- Pmaip1 -| Bcl2
- Bcl2 -| Bax/Bax-ps1/Bax-ps2
- Bad -| Bcl2
- Bbc3 -| Bcl2
- Bcl2l11 -| Bcl2
- Mecom -> the complex of Ctbp1/Ctbp2 + Hdac1/Hdac1l/Hdac2
- Wnt1 group -> the complex of Fzd7 group (Fzd7, Fzd1, Fzd2, Fzd3, Fzd4, Fzd5, Fzd8, Fzd6, Fzd9, Fzd10) + Lrp5/Lrp6
- the complex of Fzd7 group + Lrp5/Lrp6 -> Dvl2/Dvl3/Dvl1
- Dvl2/Dvl3/Dvl1 -| Gsk3b
- Gsk3b -/- Ctnnb1
- Ctnnb1 -> Tcf7 group (Tcf7, Tcf7l1, Tcf7l2, Lef1)
- Tcf7 group => Birc5; Myc; Ccnd1
- F2 -> F2r group (F2r, F2rl3, Lpar1, Lpar2, Lpar3, Lpar4, Lpar5, Lpar6, Agtr1a, Agtr1b); Cxcr4
- Agt -> F2r group; Cxcr4
- Frat1/Peg12/Frat2 --- Dvl2/Dvl3/Dvl1
- Runx1/Mecom -> the complex of Ctbp1/Ctbp2 + Hdac1/Hdac1l/Hdac2
- Prostaglandin E2 -> Ptger1 group (Ptger1, Ptger2, Ptger3, Ptger4)
- Cxcl12 -> Cxcr4
- 1-Acyl-sn-glycerol 3-phosphate -> F2r group; Cxcr4
- Cdkn2a -/- Mdm2
- Mdm2 -| Tp53
- Tp53 -/- Cdkn1a; Gadd45a/Gadd45g/Gadd45b; Bak1; Polk; Bax/Bax-ps1/Bax-ps2; Ddb2
- Cdkn1a -| the complex of Ccnd1/Ccnd2/Ccnd3 + Cdk4/Cdk6
- the complex of Ccnd1/Ccnd2/Ccnd3 + Cdk4/Cdk6 phosphorylates Rb1
- Rb1 -+- E2f1/E2f2/E2f3
- Col4a1 group (Col4a1, Col4a2, Col4a3, Col4a5, Col4a6, Lama2, Lama1, Lama5, Lama3, Lama4, Lamb1, Lamb2, Lamb3, Lamc1, Lamc2, Lamc3, Fn1) -> the complex of Itgb1 + Itga2 group (Itga2, Itga2b, Itga3, Itga6, Itgav)
- the complex of Itgb1 + Itga2 group -> Ptk2
- Ptk2 -> Pik3ca group (Pik3ca, Pik3cd, Pik3cb, Pik3r1, Pik3r2, Pik3r3, 134484121 [PIK3CA_B_D])
- Pik3ca group -> Phosphatidylinositol-3,4,5-trisphosphate
- Phosphatidylinositol-3,4,5-trisphosphate -> Akt1/Akt2/Akt3
- Akt1/Akt2/Akt3 -| Gsk3b; Casp9; Bad; Foxo1; Cdkn1b; Cdkn1a (phosphorylation)
- Akt1/Akt2/Akt3 -> Chuk/Ikbkb/Ikbkg; Mtor; Mdm2 (phosphorylation)
- Chuk/Ikbkb/Ikbkg phosphorylates Nfkbia
- Nfkbia -+- Nfkb1/Nfkb2/Rela
- Nfkb1/Nfkb2/Rela => Ptgs2; Nos2; Bcl2; Birc2 group (Birc2, Birc3, Xiap, Birc7); Bcl2l1; Traf1 group (Traf1, Traf2, Traf3, Traf4, Traf5, Traf6); Ccnd1
- Mtor -> Rps6kb2/Rps6kb1 (phosphorylation)
- Bad -| Bcl2l1
- F2 -> Bdkrb1 group (Bdkrb1, Bdkrb2, Ednra, Ednrb)
- Bdkrb1 group -> Gnaq/Gna11
- Gnaq/Gna11 -> Plcb1 group (Plcb1, Plcb4, Plcb3, Plcb2)
- Plcb1 group -> D-myo-Inositol 1,4,5-trisphosphate; Diacylglycerol; Calcium cation
- Calcium cation -> Rasgrp1 group (Rasgrp1, Rasgrp2, Rasgrp3, Rasgrp4)
- Rasgrp1 group -> Kras group (Kras, Hras, Hrasl1, Nras)
- Kras group -> Araf/Braf/Raf1; Pik3ca group; Rassf1; Ralgds
- Araf/Braf/Raf1 -> Map2k1/Map2k2 (phosphorylation)
- Map2k1/Map2k2 -> Mapk1/Mapk3 (phosphorylation)
- Mapk1/Mapk3 -> Jun; Fos; Myc; Ets1; Rps6ka5 (phosphorylation)
- Myc => Vegfa group; Mmp1b group (Mmp1b, Mmp1, Mmp2, Mmp9); Ccnd1; Cdk4
- Fos => Vegfa group; Mmp1b group; Ccnd1; Cdk4
- Jun => Vegfa group; Mmp1b group; Ccnd1; Cdk4
- Rps6ka5 => Myc
- Ets1 => Vegfa group; Mmp1b group; Ccnd1; Cdk4
- Rassf1 -/- Stk4; Ccnd1
- Ralgds -> Rala/Ralb; Rac1 group (Rac1, Rac2, Rac3, Rhoa, Rhoal1)
- Rac1 group ..> Mapk8/Mapk10/Mapk9
- Rala/Ralb -> Ralbp1; Pld1/Pld2
- Pld1/Pld2 -> Phosphatidate
- Ralbp1 -| Cdc42 group (Cdc42, Rac1, Rac2, Rac3)
- Diacylglycerol -> Prkca/Prkcb/Prkcg; Rasgrp1 group
- Kng2/Kng2l1/Kng1 -> Bdkrb1 group
- Edn1 -> Bdkrb1 group
- Bcr/Abl1 -> Stat5a/Stat5b; Grb2
- Bcr/Abl1 -> the complex of Crkl/Crk + Cbl (phosphorylation)
- the complex of Crkl/Crk + Cbl -> Pik3ca group
- Stat5a/Stat5b => Bcl2l1; Pim1/Pim2
- Grb2 -> Sos1/Sos2
- Sos1/Sos2 -> Kras group
- Pten -/- Phosphatidylinositol-3,4,5-trisphosphate
- Nkx3-1 -/- Akt1/Akt2/Akt3
- Cdkn2a -/- the complex of Ccnd1/Ccnd2/Ccnd3 + Cdk4/Cdk6
- the complex of Tert + Terc -> DNA
- the complex of Myc + Max -| Zbtb17
- the complex of Myc + Max => Cks2l1 group (Cks2l1, Cks2, Cks1b, Cks1l, 120102505 [CKS1])
- Zbtb17 => Cdkn2b
- Cdkn2b -| the complex of Ccnd1/Ccnd2/Ccnd3 + Cdk4/Cdk6
- Cks2l1 group -> the complex of Skp2 + Skp1/Cul1/Rbx1
- the complex of Skp2 + Skp1/Cul1/Rbx1 -| Cdkn1b
- Cdkn1b -| the complex of Cdk2 + Ccne1/Ccne2
- the complex of Cdk2 + Ccne1/Ccne2 phosphorylates Rb1
- Agt -> Bdkrb1 group
- Il2 group (Il2, Il3, Il4, Il5, Il6, Il7, Il12a, Il12b, Il13, Il15, Il23a, Epo, Ifna4l1, Ifna4, Ifna5, Ifna2, Ifna16l1, Ifna1l1, Ifna4l2, Ifna1, Ifng, 100912314 [IFNA], 100912356 [IFNA], 134487075 [IFNA], 134487077 [IFNA]) -> Il2ra group (Il2ra, Il2rb, Il2rg, Il3ra, Il4r, Csf2rb, Il5ra, Il6r, Il6st, Il7r, Il12rb1, Il12rb2, Il13ra1, Il15ra, Il23r, Epor, Ifnar1, Ifnar2, Ifngr1, Ifngr2)
- Il2ra group -> Jak1/Jak2/Jak3
- Jak1/Jak2/Jak3 -> Stat3; Stat1; Stat5a/Stat5b; Stat2/Stat4/Stat6 (phosphorylation)
- Stat3 => Vegfa group
- Stat1 => Vegfa group
- Tgfa -> Egfr
- Egfr -> Pik3ca group; Jak1/Jak2/Jak3; Plcg1/Plcg2
- Plcg1/Plcg2 -> Diacylglycerol; Calcium cation
- Prkca/Prkcb/Prkcg -> Araf/Braf/Raf1; Elk1
- Prkca/Prkcb/Prkcg ..> Kras group
- Calcium cation -> Prkca/Prkcb/Prkcg; Calm1 group (Calm1, Calm3, Calml3, Calml5, Calm2, Calml4)
- Calm1 group -> Camk2g group (Camk2g, Camk2b, Camk2d, Camk2a)
- Camk2g group -> Kras group (indirect effect)
- Pdgfa/Pdgfb -> Pdgfra/Pdgfrb
- Pdgfra/Pdgfrb -> Plcg1/Plcg2; Grb2; Pik3ca group
- Igf1/Igf2 -> Igf1r
- Igf1r -> Plcg1/Plcg2; Grb2; Pik3ca group
- Kitlg -> Kit
- Kit -> Pik3ca group; Grb2
- Flt3lg -> Flt3
- Flt3 -> Pik3ca group; Grb2
- Egf -> Egfr
- Erbb2 -> Pik3ca group; Jak1/Jak2/Jak3
- Eml4/Alk -> Jak1/Jak2/Jak3; Pik3ca group
- Eml4/Alk -> Kras group (indirect effect)
- Rassf5 --- Rassf1
- Hgf -> Met
- Met -> Grb2
- Fgf1 group (Fgf1, Fgf2, Fgf4, Fgf22, Fgf3, Fgf6, Fgf10, Fgf9, Fgf7, Fgf8, Fgf17, Fgf18, Fgf16, Fgf5, Fgf20, Fgf19, Fgf21, Fgf23) -> Fgfr1 group (Fgfr1, Fgfr2, Fgfr3, Fgfr4)
- Fgfr1 group -> Grb2
- Ntrk1 group (Ntrk1, Tpm3, Tpr, Tfg) ..> Kras group
- Ret/Ccdc6/Ncoa4 ..> Kras group
- Rassf1 -/- Kras group
- Dapk2/Dapk1/Dapk3 -/- Mapk1/Mapk3
- Pax8/Pparg --- Rxra/Rxrb/Rxrg
- Estradiol-17beta --- the complex of Ncoa1/Ncoa3 + Fos/Jun/Sp1 + Esr1/Esr2
- the complex of Ncoa1/Ncoa3 + Fos/Jun/Sp1 + Esr1/Esr2 => Ccnd1; Myc; Ppard
- Zbtb16/Rara => Jup; Ccna2/Ccna1
- Jup => Ppard; Myc; Ccnd1
- Jup --- Tcf7 group
- Pml/Rara -| Spi1
- Pml/Rara => Jup; Ccna2/Ccna1
- Spi1 -/- Csf3r; Csf2ra; Csf1r
- Runx1/Runx1t1 -| Spi1; Cebpa
- Runx1/Runx1t1 => Jup
- Runx1/Runx1t1 -/- Csf1r
- Cebpa -/- Csf3r; Il6; E2f1/E2f2/E2f3; Myc
- Runx1 -/- Csf1r
- Eml4/Alk -> Plcg1/Plcg2
- Retinoate/9-cis-Retinoic acid -/- the complex of Rarb + Rxra/Rxrb/Rxrg
- Estradiol-17beta --- Esr1/Esr2

Genes:
- Msh6 (100360342): DNA mismatch repair protein Msh6 isoform X2 [K08737]
- Fzd7 (100360552): frizzled-7 precursor [K02432]
- Ddb2 (100362121): DNA damage-binding protein 2 [K10140]
- Cks2l1 (100362620): cyclin-dependent kinases regulatory subunit 2-like [K02219]
- 100911464: glutathione S-transferase P-like [K23790; EC 2.5.1.18]
- Ifna4l1 (100911527): interferon alpha-11-like [K05414]
- 100912314: interferon alpha-1-like [K05414]
- 100912356: interferon alpha-1-like precursor [K05414]
- Elocl1 (103691088): elongin-C-like [K03872]
- Flt3lg (103691134): fms-related tyrosine kinase 3 ligand precursor [K05454]
- Frat1 (103691373): proto-oncogene FRAT1 [K03069]
- Il5ra (114103): interleukin-5 receptor subunit alpha precursor [K05067]
- Flt4 (114110): vascular endothelial growth factor receptor 3 precursor [K05097; EC 2.7.10.1]
- Vegfc (114111): vascular endothelial growth factor C precursor [K05449]
- Gng3 (114117): guanine nucleotide-binding protein G(I)/G(S)/G(O) subunit gamma-3 [K04540]
- Gng4 (114118): guanine nucleotide-binding protein G(I)/G(S)/G(O) subunit gamma-4 [K04541]
- Gng10 (114119): guanine nucleotide-binding protein G(I)/G(S)/G(O) subunit gamma-10 [K04545]
- Gng12 (114120): guanine nucleotide-binding protein G(I)/G(S)/G(O) subunit gamma-12 [K04347]
- Dll3 (114125): delta-like protein 3 precursor [K06051]
- Cdk6 (114483): cyclin-dependent kinase 6 [K02091; EC 2.7.11.22]
- Braf (114486): serine/threonine-protein kinase B-raf isoform X6 [K04365; EC 2.7.11.1]
- Wnt2 (114487): protein Wnt-2 [K00182]
- Ccna2 (114494): cyclin-A2 [K06627]
- Itga6 (114517): integrin alpha-6 precursor [K06485]
- Gsto1 (114846): glutathione S-transferase omega-1 [K00799; EC 2.5.1.18]
- Wnt7a (114850): protein Wnt-7a precursor [K00572]
- Cdkn1a (114851): cyclin-dependent kinase inhibitor 1 [K06625]
- Ifngr1 (116465): interferon gamma receptor 1 precursor [K05132]
- Wnt2b (116466): protein Wnt-2b [K00182]
- F2rl3 (116498): proteinase-activated receptor 4 [K04236]
- Fgf4 (116499): fibroblast growth factor 4 precursor [K04358]
- Bak1 (116502): bcl-2 homologous antagonist/killer [K14021]
- Ralb (116546): ras-related protein Ral-B [K07835]
- Il13 (116553): interleukin-13 precursor [K05435]
- Mapk8 (116554): mitogen-activated protein kinase 8 [K04440; EC 2.7.11.24]
- Il2 (116562): interleukin-2 precursor [K05429]
- Mapk1 (116590): mitogen-activated protein kinase 1 [K04371; EC 2.7.11.24]
- Lpar1 (116744): lysophosphatidic acid receptor 1 [K04289]
- Lamc1 (117036): laminin subunit gamma-1 precursor [K05635]
- Rhoa (117273): transforming protein RhoA [K04513]
- Keap1 (117519): kelch-like ECH-associated protein 1 [K10456]
- Tpm3 (117557): tropomyosin alpha-3 chain isoform Tpm3.3cy [K09290]
- 120097475: elongin-C-like [K03872]
- 120099279: elongin-C-like [K03872]
- 120099910: cytochrome c [K08738]
- Elob-ps3 (120101893): elongin-B-like [K03873]
- Elob-ps13 (120101894): elongin-B-like [K03873]
- Elob-ps5 (120101895): elongin-B-like [K03873]
- Elob-ps7 (120101896): elongin-B-like [K03873]
- Elob-ps15 (120101899): elongin-B-like [K03873]
- 120102505: cyclin-dependent kinase regulatory subunit CKS1 [K02219]
- 134482328: elongin-C-like [K03872]
- 134482331: elongin-C-like [K03872]
- 134482335: elongin-C-like [K03872]
- 134482343: elongin-C-like [K03872]
- 134482344: elongin-C-like [K03872]
- 134482347: elongin-C-like [K03872]
- 134482351: elongin-C-like [K03872]
- 134482354: elongin-C-like [K03872]
- 134482356: elongin-C-like [K03872]
- 134482358: elongin-C-like [K03872]
- 134482362: elongin-C-like [K03872]
- 134482363: elongin-C-like [K03872]
- 134482473: elongin-C-like [K03872]
- 134482479: elongin-C-like [K03872]
- 134482480: elongin-C-like [K03872]
- 134482481: elongin-C-like [K03872]
- 134482484: elongin-C-like [K03872]
- 134482485: elongin-C-like [K03872]
- 134482488: elongin-C-like [K03872]
- 134482489: elongin-C-like [K03872]
- 134482563: elongin-C-like [K03872]
- 134484121: LOW QUALITY PROTEIN: phosphatidylinositol 4,5-bisphosphate 3-kinase catalytic subunit alpha isoform-like [K00922; EC 2.7.1.153]
- 134486081: elongin-B-like [K03873]
- 134486082: elongin-B-like [K03873]
- 134486083: elongin-B-like [K03873]
- 134486084: elongin-B-like [K03873]
- 134486085: elongin-B-like [K03873]
- 134487075: interferon alpha-1-like [K05414]
- 134487077: interferon alpha-1-like [K05414]
- Lama5 (140433): laminin subunit alpha-5 precursor [K06240]
- Wnt11 (140584): protein Wnt-11 [K01384]
- Gli3 (140588): transcriptional activator GLI3 [K06230]
- Gli1 (140589): zinc finger protein GLI1 [K16797]
- Flt3 (140635): receptor-type tyrosine-protein kinase FLT3 precursor [K05092; EC 2.7.10.1]
- Il2rg (140924): cytokine receptor common subunit gamma precursor [K05070]
- Il23a (155140): interleukin-23 subunit alpha precursor [K05426]
- Hey2 (155430): hairy/enhancer-of-split related with YRPW motif protein 2 [K09091]
- Hey1 (155437): hairy/enhancer-of-split related with YRPW motif protein 1 [K09091]
- Lef1 (161452): lymphoid enhancer-binding factor 1 [K04492]
- Fgf22 (170579): fibroblast growth factor 22 precursor [K04358]
- Fgf21 (170580): fibroblast growth factor 21 precursor [K22429]
- Fgf19 (170582): fibroblast growth factor 19 precursor [K22603]
- Fgf23 (170583): fibroblast growth factor 23 precursor [K22428]
- Fgf3 (170633): fibroblast growth factor 3 precursor [K04358]
- Rasgrp4 (170668): RAS guanyl-releasing protein 4 [K12363]
- Fgf6 (170700): fibroblast growth factor 6 [K04358]
- Map2k1 (170851): dual specificity mitogen-activated protein kinase kinase 1 [K04368; EC 2.7.12.2]
- Pik3ca (170911): phosphatidylinositol 4,5-bisphosphate 3-kinase catalytic subunit alpha isoform [K00922; EC 2.7.1.153]
- Ep300 (170915): LOW QUALITY PROTEIN: histone acetyltransferase p300 [K04498; EC 2.3.1.48]
- Itga2 (170921): integrin alpha-2 [K06481]
- Csf2rb (171081): cytokine receptor common subunit beta precursor [K04738]
- Camk2g (171140): calcium/calmodulin-dependent protein kinase type II subunit gamma [K04515; EC 2.7.11.17]
- Il12rb1 (171333): interleukin-12 receptor subunit beta-1 precursor [K05063]
- Il12rb2 (171334): interleukin-12 receptor subunit beta-2 precursor [K05064]
- Mgst1 (171341): microsomal glutathione S-transferase 1 [K00799; EC 2.5.1.18]
- Polk (171525): DNA polymerase kappa [K03511; EC 2.7.7.7]
- Lamc2 (192362): laminin subunit gamma-2 precursor [K06246]
- Agt (24179): angiotensinogen precursor [K09821]
- Agtr1a (24180): type-1A angiotensin II receptor [K04166]
- Akt1 (24185): RAC-alpha serine/threonine-protein kinase [K04456; EC 2.7.11.1]
- Apc (24205): adenomatous polyposis coli protein [K02085]
- Ar (24208): androgen receptor [K08557]
- Bcl2 (24224): apoptosis regulator Bcl-2 [K02161]
- Calm1 (24242): calmodulin-1 [K02183]
- Calm3 (24244): calmodulin-3 [K02183]
- Camk2b (24245): calcium/calmodulin-dependent protein kinase type II subunit beta isoform 2 [K04515; EC 2.7.11.17]
- Camk2d (24246): calcium/calmodulin-dependent protein kinase type II subunit delta [K04515; EC 2.7.11.17]
- Cebpa (24252): CCAAT/enhancer-binding protein alpha isoform a [K09055]
- Nqo1 (24314): NAD(P)H dehydrogenase [quinone] 1 [K00355; EC 1.6.5.2]
- Edn1 (24323): endothelin-1 preproprotein [K16366]
- Ednra (24326): endothelin-1 receptor precursor [K04197]
- Egfr (24329): epidermal growth factor receptor precursor [K04361; EC 2.7.10.1]
- Epo (24335): erythropoietin precursor [K05437]
- Epor (24336): erythropoietin receptor precursor [K05079]
- Erbb2 (24337): receptor tyrosine-protein kinase erbB-2 precursor [K05083; EC 2.7.10.1]
- Ets1 (24356): protein C-ets-1 [K02678]
- Fh (24368): fumarate hydratase, mitochondrial precursor [K01679; EC 4.2.1.2]
- Gnb1 (24400): guanine nucleotide-binding protein G(I)/G(S)/G(T) subunit beta-1 [K04536]
- Gsta1 (24421): glutathione S-transferase alpha-3 [K00799; EC 2.5.1.18]
- Gsta2 (24422): glutathione S-transferase alpha-1 [K00799; EC 2.5.1.18]
- Gstm1 (24423): glutathione S-transferase Mu 1 [K00799; EC 2.5.1.18]
- Gstm2 (24424): glutathione S-transferase Mu 2 [K00799; EC 2.5.1.18]
- Gstp1 (24426): glutathione S-transferase P [K23790; EC 2.5.1.18]
- Hgf (24446): hepatocyte growth factor preproprotein [K05460]
- Hmox1 (24451): heme oxygenase 1 [K00510; EC 1.14.14.18]
- Igf1 (24482): insulin-like growth factor I isoform d preproprotein [K05459]
- Igf2 (24483): insulin-like growth factor II isoform 2 preproprotein [K13769]
- Il3 (24495): interleukin-3 precursor [K04736]
- Il5 (24497): interleukin-5 precursor [K05428]
- Il6 (24498): interleukin-6 precursor [K05405]
- Il6r (24499): interleukin-6 receptor subunit alpha precursor [K05055]
- Itgb1 (24511): integrin beta-1 precursor [K05719]
- Jak2 (24514): tyrosine-protein kinase JAK2 [K04447; EC 2.7.10.2]
- Jun (24516): transcription factor AP-1 [K04448]
- Kras (24525): GTPase KRas [K07827]
- Met (24553): hepatocyte growth factor receptor precursor [K05099; EC 2.7.10.1]
- Myc (24577): myc proto-oncogene protein [K04377]
- Gng8 (245986): guanine nucleotide-binding protein G(I)/G(S)/G(O) subunit gamma-8 [K04544]
- Nos2 (24599): nitric oxide synthase, inducible [K13241; EC 1.14.13.39]
- Nras (24605): GTPase NRas [K07828]
- Fas (246097): tumor necrosis factor receptor superfamily member 6 precursor [K04390]
- Il3ra (246144): interleukin-3 receptor subunit alpha precursor [K04737]
- Pdgfb (24628): platelet-derived growth factor subunit B precursor [K17386]
- Pdgfrb (24629): platelet-derived growth factor receptor beta precursor [K05089; EC 2.7.10.1]
- Pim1 (24649): serine/threonine-protein kinase pim-1 [K04702; EC 2.7.11.1]
- Plcb1 (24654): 1-phosphatidylinositol 4,5-bisphosphate phosphodiesterase beta-1 [K05858; EC 3.1.4.11]
- Prkca (24680): protein kinase C alpha type [K02677; EC 2.7.11.13]
- Prkcg (24681): protein kinase C gamma type [K19663; EC 2.7.11.13]
- Raf1 (24703): RAF proto-oncogene serine/threonine-protein kinase [K04366; EC 2.7.11.1]
- Rara (24705): retinoic acid receptor alpha [K08527]
- Rarb (24706): retinoic acid receptor beta [K08528]
- Rb1 (24708): retinoblastoma-associated protein [K06618]
- Ret (24716): proto-oncogene tyrosine-protein kinase receptor Ret isoform a precursor [K05126; EC 2.7.10.1]
- Cxcl12 (24772): stromal cell-derived factor 1 isoform beta precursor [K10031]
- Slc2a1 (24778): solute carrier family 2, facilitated glucose transporter member 1 [K07299]
- Sp1 (24790): transcription factor Sp1 [K04684]
- Tgfa (24827): protransforming growth factor alpha preproprotein [K08774]
- Tp53 (24842): cellular tumor antigen p53 [K04451]
- Vhl (24874): von Hippel-Lindau disease tumor suppressor [K03871]
- Wnt1 (24881): proto-oncogene Wnt-1 precursor [K03209]
- Wnt3 (24882): proto-oncogene Wnt-3 [K00312]
- Bax (24887): apoptosis regulator BAX [K02159]
- Bcl2l1 (24888): bcl-2-like protein 1 isoform 2 [K04570]
- Esr1 (24890): estrogen receptor [K08550]
- Gnas (24896): SCG6 (secretogranin VI) isoform SCG6 precursor [K04632]
- Kng2 (24903): T-kininogen 1 precursor [K03898]
- Stat5a (24918): signal transducer and activator of transcription 5A [K11223]
- Ptger3 (24929): prostaglandin E2 receptor EP3 subtype [K04260]
- Fgfr2 (25022): fibroblast growth factor receptor 2 isoform b [K05093; EC 2.7.10.1]
- Prkcb (25023): protein kinase C beta type isoform 2 [K19662; EC 2.7.11.13]
- Plcb4 (25031): 1-phosphatidylinositol 4,5-bisphosphate phosphodiesterase beta-4 [K05858; EC 3.1.4.11]
- Il4r (25084): interleukin-4 receptor subunit alpha precursor [K05071]
- Kng2l1 (25087): kininogen-1 isoform 1 precursor [K03898]
- Mitf (25094): microphthalmia-associated transcription factor isoform 1 [K09455]
- Pld1 (25096): phospholipase D1 [K01115; EC 3.1.4.4]
- Pld2 (25097): phospholipase D2 [K01115; EC 3.1.4.4]
- Gadd45a (25112): growth arrest and DNA damage-inducible protein GADD45 alpha [K04402]
- Fgfr4 (25114): fibroblast growth factor receptor 4 precursor [K05095; EC 2.7.10.1]
- Stat1 (25124): signal transducer and activator of transcription 1-alpha/beta isoform beta [K11220]
- Stat3 (25125): signal transducer and activator of transcription 3 [K04692]
- Stat5b (25126): signal transducer and activator of transcription 5B [K11224]
- Esr2 (25149): estrogen receptor beta [K08551]
- Cdkn2a (25163): cyclin-dependent kinase inhibitor 2A [K06621]
- Cdkn2b (25164): cyclin-dependent kinase 4 inhibitor B [K04685]
- Ccnd3 (25193): G1/S-specific cyclin-D3 [K10152]
- Il6st (25205): interleukin-6 receptor subunit beta precursor [K05060]
- Akt2 (25233): RAC-beta serine/threonine-protein kinase [K04456; EC 2.7.11.1]
- Arnt (25242): aryl hydrocarbon receptor nuclear translocator isoform 1 [K09097]
- Arnt2 (25243): aryl hydrocarbon receptor nuclear translocator 2 [K15589]
- Bdkrb2 (25245): B2 bradykinin receptor isoform 2 [K03916]
- Gstt1 (25260): glutathione S-transferase theta-1 [K00799; EC 2.5.1.18]
- Pdgfa (25266): platelet-derived growth factor subunit A precursor [K04359]
- Pdgfra (25267): platelet-derived growth factor receptor alpha precursor [K04363; EC 2.7.10.1]
- Rxra (25271): retinoic acid receptor RXR-alpha [K08524]
- Mapk10 (25272): mitogen-activated protein kinase 10 isoform 2 [K04440; EC 2.7.11.24]
- Smo (25273): smoothened homolog precursor [K06226]
- Adcy6 (25289): adenylate cyclase type 6 isoform 2 [K08046; EC 4.6.1.1]
- Bmp4 (25296): bone morphogenetic protein 4 precursor [K04662]
- Il13ra1 (252963): interleukin-13 receptor subunit alpha-1 precursor [K05076]
- Cycs (25309): cytochrome c, somatic [K08738]
- Cyct (25310): cytochrome c, testis-specific [K08738]
- Dcc (25311): netrin receptor DCC precursor [K06765]
- Egf (25313): pro-epidermal growth factor precursor [K04357]
- Fgf1 (25317): fibroblast growth factor 1 [K18496]
- Jak3 (25326): tyrosine-protein kinase JAK3 [K11218; EC 2.7.10.2]
- Faslg (25385): tumor necrosis factor ligand superfamily member 6 [K04389]
- Camk2a (25400): calcium/calmodulin-dependent protein kinase type II subunit alpha [K04515; EC 2.7.11.17]
- Casp3 (25402): caspase-3 [K02187; EC 3.4.22.56]
- F2r (25439): proteinase-activated receptor 1 precursor [K03914]
- Fgf10 (25443): fibroblast growth factor 10 precursor [K04358]
- Fgf9 (25444): fibroblast growth factor 9 [K04358]
- Lamb2 (25473): laminin subunit beta-2 precursor [K06243]
- Nfkbia (25493): NF-kappa-B inhibitor alpha [K04734]
- Notch1 (25496): neurogenic locus notch homolog protein 1 precursor [K02599]
- Pik3r1 (25513): phosphatidylinositol 3-kinase regulatory subunit alpha [K02649]
- Rock2 (25537): rho-associated protein kinase 2 [K17388; EC 2.7.11.39]
- Ptk2 (25614): focal adhesion kinase 1 [K05725; EC 2.7.10.2]
- Smad3 (25631): mothers against decapentaplegic homolog 3 [K23605]
- Prkaca (25636): cAMP-dependent protein kinase catalytic subunit alpha [K04345; EC 2.7.11.11]
- Ptger1 (25637): prostaglandin E2 receptor EP1 subtype [K04258]
- Gnai3 (25643): guanine nucleotide-binding protein G(i) subunit alpha [K04630]
- Il7 (25647): interleukin-7 precursor [K05431]
- Fn1 (25661): fibronectin precursor [K05717]
- Pparg (25664): peroxisome proliferator-activated receptor gamma isoform 1 [K08530]
- Il15 (25670): interleukin-15 precursor [K05433]
- Ppard (25682): peroxisome proliferator-activated receptor delta [K04504]
- Gnai1 (25686): guanine nucleotide-binding protein G(i) subunit alpha-1 [K04630]
- Il2ra (25704): interleukin-2 receptor subunit alpha precursor [K05068]
- Ifng (25712): interferon gamma precursor [K04687]
- Tgfb3 (25717): transforming growth factor beta-3 proprotein preproprotein [K13377]
